AGORA2 Klebsiella oxytoca JKo3: Tyrosine metabolism
Organism: Klebsiella oxytoca JKo3
13 reactions and 26 genes.
Reactions are grouped by the subsystem they have in other AGORA2 strains.

1. 3-Hydroxyphenylacetate,NADH:oxygen oxidoreductase (3-hydroxylating) (3HPHACOX), EC 1.14.13.3
   3-Hydroxyphenylacetate + H+ + NADH + O2 => (3,4-dihydroxyphenyl)acetate + H2O + NAD+  (cytoplasm)
   Genes: Klebsiella_oxytoca_JKo3__.RAST.CDS.667 or Klebsiella_oxytoca_JKo3__.RAST.CDS.2999

2. 3,4-dihydroxyphenylacetate 2,3-dioxygenase (DHPDO), EC 1.13.11.15
   (3,4-dihydroxyphenyl)acetate + O2 => 5-Carboxymethyl-2-hydroxymuconate semialdehyde + H+  (cytoplasm)
   Genes: Klebsiella_oxytoca_JKo3__.RAST.CDS.674

3. 4 carboxy 2 hydroxymuconate 6 semialdehyde dehydrogenase (4C2HM6SADH), EC 1.1.1.312
   5-Carboxymethyl-2-hydroxymuconate semialdehyde + H2O + NAD+ => 5-Carboxymethyl-2-hydroxymuconate + 2 H+ + NADH  (cytoplasm)
   Genes: Klebsiella_oxytoca_JKo3__.RAST.CDS.675

4. 5 carboxymethyl 2 hydroxymuconate delta isomerase (5CM2HMUDI), EC 5.3.3.10
   5-Carboxymethyl-2-hydroxymuconate <=> 5-Carboxy-2-oxohept-3-enedioate  (cytoplasm)
   Genes: Klebsiella_oxytoca_JKo3__.RAST.CDS.673

5. 5 carboxy 2 oxohept 3 enedioate decarboxylation (5C2O3EDDC), EC 4.1.1.68
   5-Carboxy-2-oxohept-3-enedioate + H+ => 2-Hydroxyhepta-2-4-dienedioate + CO2  (cytoplasm)
   Genes: Klebsiella_oxytoca_JKo3__.RAST.CDS.676 or Klebsiella_oxytoca_JKo3__.RAST.CDS.677

6. 2-hydroxyhepta-2,4-diene-1,7-dioate isomerase (HHDDI), EC 4.1.1.68
   2-Hydroxyhepta-2-4-dienedioate <=> 2-Oxohept-3-ene-1,7-dioate  (cytoplasm)
   Genes: Klebsiella_oxytoca_JKo3__.RAST.CDS.676 or Klebsiella_oxytoca_JKo3__.RAST.CDS.677

7. 2-oxo-hept-3-ene-1,7-dioate hydratase (OHEDH), EC 4.2.1.-
   2-Oxohept-3-ene-1,7-dioate + H2O => 2,4-Dihydroxyhept-2-enedioate  (cytoplasm)
   Genes: Klebsiella_oxytoca_JKo3__.RAST.CDS.672

8. 4-hydroxyphenylacetate,nadh[c]:oxygen oxidoreductase (3-hydroxylating) (4HP34DHPD), EC 1.14.13.3
   4-hydroxyphenylacetate + H+ + NADH + O2 => (3,4-dihydroxyphenyl)acetate + H2O + NAD+  (cytoplasm)
   Genes: Klebsiella_oxytoca_JKo3__.RAST.CDS.667 or Klebsiella_oxytoca_JKo3__.RAST.CDS.2999

9. prephenate dehydrogenase (PPND), EC 1.3.1.12
   NAD+ + Prephenate => 3-(4-hydroxyphenyl)pyruvate + CO2 + NADH  (cytoplasm)
   Genes: Klebsiella_oxytoca_JKo3__.RAST.CDS.4458

10. 4-Hydroxyphenylpyruvate:Oxygen Oxidoreductase (34HPPOR), EC 1.13.11.27
   3-(4-hydroxyphenyl)pyruvate + O2 => CO2 + homogentisate  (cytoplasm)
   Genes: Klebsiella_oxytoca_JKo3__.RAST.CDS.3376 or Klebsiella_oxytoca_JKo3__.RAST.CDS.3375 or Klebsiella_oxytoca_JKo3__.RAST.CDS.834

11. Tyrosine Transaminase (TYRTA), EC 2.6.1.1, 2.6.1.5, 2.6.1.57, 2.6.1.9
   2-Oxoglutarate + L-tyrosine <=> 3-(4-hydroxyphenyl)pyruvate + L-glutamate  (cytoplasm)
   Genes: Klebsiella_oxytoca_JKo3__.RAST.CDS.2567 or Klebsiella_oxytoca_JKo3__.RAST.CDS.1485 or Klebsiella_oxytoca_JKo3__.RAST.CDS.637 or Klebsiella_oxytoca_JKo3__.RAST.CDS.2004 or Klebsiella_oxytoca_JKo3__.RAST.CDS.4988 or Klebsiella_oxytoca_JKo3__.RAST.CDS.1487 or Klebsiella_oxytoca_JKo3__.RAST.CDS.4516 or Klebsiella_oxytoca_JKo3__.RAST.CDS.1309 or Klebsiella_oxytoca_JKo3__.RAST.CDS.1945 or Klebsiella_oxytoca_JKo3__.RAST.CDS.1291 or Klebsiella_oxytoca_JKo3__.RAST.CDS.1706 or Klebsiella_oxytoca_JKo3__.RAST.CDS.293 or (Klebsiella_oxytoca_JKo3__.RAST.CDS.3853 and unknown gene)

12. PrephenateNADP+ oxidoreductase(decarboxylating) (PPND2), EC 1.3.1.13
   NADP+ + Prephenate => 3-(4-hydroxyphenyl)pyruvate + CO2 + NADPH  (cytoplasm)
   Genes: Klebsiella_oxytoca_JKo3__.RAST.CDS.4458

13. Tyramine:Oxygen Oxidoreductase (Deaminating) (Flavin-Containing) (Cytosol) (TYROXDAc), EC 1.4.3.21, 1.4.3.4, 1.4.9.2, 1.4.99.4
   H2O + O2 + Tyramine => (4-hydroxyphenyl)acetaldehyde + Hydrogen peroxide + Ammonium  (cytoplasm)
   Genes: Klebsiella_oxytoca_JKo3__.RAST.CDS.2584